Glycine biosynthesis in Paenibacillus riograndensis

Class: Amino-acid biosynthesis. Proteins placed by automatic annotation (unreviewed entries).

Sub-pathway: glycine from L-serine
Step 1 of 1: glycine hydroxymethyltransferase (EC 2.1.2.1). Genes: glyA (AMQ84_22080, A0A132TR40)
  (6R)-5,10-methylene-5,6,7,8-tetrahydrofolate + glycine + H2O = (6S)-5,6,7,8-tetrahydrofolate + L-serine [RHEA:15481]
